Propanoate degradation in Amycolatopsis bartoniae

Class: Organic acid metabolism. Proteins placed by automatic annotation (unreviewed entries).

Member: aconitate hydratase (EC 4.2.1.3). Genes: acnA (GCM10017566_25640, A0A8H9IR68)
  citrate = D-threo-isocitrate [RHEA:10336]
Member: 3-isopropylmalate dehydratase (EC 4.2.1.33). Genes: leuC (GCM10017566_30440, A0A8H9IRZ0), leuC (GCM10017566_47450, A0A8H9M6T2), leuC (GCM10017566_41610, A0A8H9MDL4)
  (2R,3S)-3-isopropylmalate = (2S)-2-isopropylmalate [RHEA:32287]
Other members. Genes: leuC (GCM10017566_49440, A0A8H9MC61)
